A KEGG organism pathway
Organism: Haliaeetus albicilla (white-tailed eagle) (Eukaryotes > Animals > Birds > Accipitriformes)
Projected from a reference pathway through KEGG orthologs, so not all of it need apply to this organism.

[Reaction sequence 1 (genes listed for only part of it)]
Step 1: Propanoyl-CoA <=> Propenoyl-CoA. Electron-transferring flavoprotein + Propanoyl-CoA <=> Reduced electron-transferring flavoprotein + Propenoyl-CoA (R04432, EC 1.3.8.1). Catalysed by butyryl-CoA dehydrogenase: ACADS (104325699). Alternatively: Propanoyl-CoA + Oxygen <=> Propenoyl-CoA + Hydrogen peroxide (R12356, EC 1.3.3.6). Catalysed by acyl-CoA oxidase: ACOX3 (104326047), ACOX1 (104323277).
Step 2: Propenoyl-CoA <=> 3-Hydroxypropionyl-CoA. 3-Hydroxypropionyl-CoA <=> Propenoyl-CoA + H2O (R03045, EC 4.2.1.17). Catalysed by enoyl-CoA hydratase / 3-hydroxyacyl-CoA dehydrogenase / 3,2-trans-enoyl-CoA isomerase: EHHADH (104317864); enoyl-CoA hydratase / long-chain 3-hydroxyacyl-CoA dehydrogenase: HADHA (104318448).
Step 3: 3-Hydroxypropionyl-CoA => 3-Hydroxypropanoate. 3-Hydroxypropanoate + CoA <=> 3-Hydroxypropionyl-CoA + H2O (R03158, EC 3.1.2.4). Catalysed by 3-hydroxyisobutyryl-CoA hydrolase: HIBCH (104319335).
Step 4: 3-Hydroxypropanoate <=> 3-Oxopropanoate. Reaction R01608. No gene is listed for this step.
Step 5: 3-Oxopropanoate => Acetyl-CoA. 3-Oxopropanoate + CoA + NAD+ <=> Acetyl-CoA + CO2 + NADH + H+ (R00705, EC 1.2.1.18, 1.2.1.27). Catalysed by malonate-semialdehyde dehydrogenase (acetylating) / methylmalonate-semialdehyde dehydrogenase: ALDH6A1 (104320555). Alternatively: 3-Oxopropanoate + CoA + NADP+ <=> Acetyl-CoA + CO2 + NADPH + H+ (R00706, EC 1.2.1.18). Catalysed by malonate-semialdehyde dehydrogenase (acetylating) / methylmalonate-semialdehyde dehydrogenase: ALDH6A1.

[Reaction sequence 2]
Step 1: Propanoyl-CoA => (S)-Methylmalonyl-CoA. ATP + Propanoyl-CoA + HCO3- <=> ADP + Orthophosphate + (S)-Methylmalonyl-CoA (R01859, EC 6.4.1.3). Catalysed by propionyl-CoA carboxylase beta subunit: PCCB (104320851).
Step 2: (S)-Methylmalonyl-CoA <=> (R)-Methylmalonyl-CoA. (R)-Methylmalonyl-CoA <=> (S)-Methylmalonyl-CoA (R02765, EC 5.1.99.1). Catalysed by methylmalonyl-CoA/ethylmalonyl-CoA epimerase: MCEE (104312452).
Step 3: (R)-Methylmalonyl-CoA <=> Succinyl-CoA (R00833, EC 5.4.99.2). Catalysed by methylmalonyl-CoA mutase: MMUT (104324279).

[Further reactions]
- Propanoyl-CoA <=> Propionyladenylate. Propionyladenylate + CoA <=> AMP + Propanoyl-CoA (R00926, EC 6.2.1.1, 6.2.1.17). Catalysed by acetyl-CoA synthetase: 104312730, ACSS1 (104314280), ACSS2 (104314939); propionyl-CoA synthetase: ACSS3 (104319417).
- Propionyladenylate <=> Propanoate. ATP + Propanoate <=> Diphosphate + Propionyladenylate (R01354, EC 6.2.1.1, 6.2.1.17). Catalysed by acetyl-CoA synthetase: 104312730, ACSS1, ACSS2; propionyl-CoA synthetase: ACSS3.
- Thiamin diphosphate + 2-Oxobutanoate => 2-(alpha-Hydroxypropyl)thiamine diphosphate. 2-Oxobutanoate + Thiamin diphosphate <=> 2-(alpha-Hydroxypropyl)thiamine diphosphate + CO2 (R10996, EC 1.2.4.4). Catalysed by 2-oxoisovalerate dehydrogenase E1 component subunit beta: BCKDHB (104313522).
- 2-(alpha-Hydroxypropyl)thiamine diphosphate + Enzyme N6-(lipoyl)lysine <=> Enzyme N6-(S-propyldihydrolipoyl)lysine + Thiamin diphosphate (R10997, EC 1.2.4.4). Catalysed by 2-oxoisovalerate dehydrogenase E1 component subunit beta: BCKDHB.
- Enzyme N6-(S-propyldihydrolipoyl)lysine => Enzyme N6-(dihydrolipoyl)lysine + Propanoyl-CoA. Propanoyl-CoA + Enzyme N6-(dihydrolipoyl)lysine <=> CoA + Enzyme N6-(S-propyldihydrolipoyl)lysine (R10998, EC 2.3.1.168). Catalysed by 2-oxoisovalerate dehydrogenase E2 component (dihydrolipoyl transacylase): DBT (104321010).
- Enzyme N6-(dihydrolipoyl)lysine => Enzyme N6-(lipoyl)lysine. Enzyme N6-(dihydrolipoyl)lysine + NAD+ <=> Enzyme N6-(lipoyl)lysine + NADH + H+ (R07618, EC 1.8.1.4). Catalysed by dihydrolipoyl dehydrogenase: DLD (104310938).
- beta-Alanine <=> 3-Oxopropanoate. beta-Alanine + 2-Oxoglutarate <=> 3-Oxopropanoate + L-Glutamate (R00908, EC 2.6.1.19). Catalysed by 4-aminobutyrate aminotransferase / (S)-3-amino-2-methylpropionate transaminase: ABAT (104311245).
- Acetyl-CoA => Malonyl-CoA. ATP + Acetyl-CoA + HCO3- <=> ADP + Orthophosphate + Malonyl-CoA (R00742, EC 6.4.1.2). Catalysed by acetyl-CoA carboxylase / biotin carboxylase 2: ACACB (104313361); acetyl-CoA carboxylase / biotin carboxylase 1: ACACA (104321480).
- Malonyl-CoA => Acetyl-CoA. Malonyl-CoA <=> Acetyl-CoA + CO2 (R00233, EC 4.1.1.9). Catalysed by malonyl-CoA decarboxylase: MLYCD (104313010).
- (S)-Methylmalonyl-CoA => Propanoyl-CoA. (S)-Methylmalonyl-CoA <=> Propanoyl-CoA + CO2 (R00923, EC 4.1.1.-). Catalysed by ethylmalonyl-CoA/methylmalonyl-CoA decarboxylase: ECHDC1 (104315673).
- (S)-Methylmalonate semialdehyde => Propanoyl-CoA. (S)-Methylmalonate semialdehyde + CoA + NAD+ <=> Propanoyl-CoA + CO2 + NADH + H+ (R00935, EC 1.2.1.27). Catalysed by malonate-semialdehyde dehydrogenase (acetylating) / methylmalonate-semialdehyde dehydrogenase: ALDH6A1.
- Succinate <=> Succinyl-CoA. GTP + Succinate + CoA <=> GDP + Orthophosphate + Succinyl-CoA (R00432, EC 6.2.1.4). Catalysed by succinyl-CoA synthetase alpha subunit: SUCLG1 (104316093); succinyl-CoA synthetase beta subunit: SUCLG2 (104314287), SUCLA2 (104311107).
- 2-Hydroxybutanoic acid <=> 2-Oxobutanoate. 2-Hydroxybutanoic acid + NAD+ <=> 2-Oxobutanoate + NADH + H+ (R01000, EC 1.1.1.27). Catalysed by L-lactate dehydrogenase: LDHB (104311688), 104311726.

Name of this pathway: Propanoate metabolism - Haliaeetus albicilla (white-tailed eagle)
KEGG pathway hald00640
Class: Metabolism > Carbohydrate metabolism
